Organism: Naumannella cuiyingiana. Proteins placed by automatic annotation (unreviewed entries).

Sub-pathway: L-glutamate from L-proline
Step 1 of 2: proline dehydrogenase (EC 1.5.5.2). Genes: GGQ54_002038 (A0A7Z0ILD1)
  L-proline + a quinone = (S)-1-pyrroline-5-carboxylate + a quinol + H(+) [RHEA:23784]
Step 2 of 2: L-glutamate gamma-semialdehyde dehydrogenase (EC 1.2.1.88). Genes: GGQ54_000388 (A0A7Z0IJT0)
  L-glutamate 5-semialdehyde + NAD(+) + H2O = L-glutamate + NADH + 2 H(+) [RHEA:30235]

Pathway: L-proline degradation into L-glutamate (amino-acid degradation) in Naumannella cuiyingiana.
